mRNA surveillance pathway - Methanocaldococcus lauensis SG1
KEGG pathway mesa03015
Organism: Methanocaldococcus lauensis SG1 (Prokaryotes > Archaea > Methanobacteriota > Methanocaldococcus)
The steps and any description are KEGG's general ones. This genome's genes are matched to them by orthology.
Class: Genetic Information Processing > Translation

The mRNA surveillance pathway is a quality control mechanism that detects and degrades abnormal mRNAs. These pathways include nonsense-mediated mRNA decay (NMD), nonstop mRNA decay (NSD), and no-go decay (NGD). NMD is a mechanism that eliminates mRNAs containing premature translation-termination codons (PTCs). In vertebrates, PTCs trigger efficient NMD when located upstream of an exon junction complex (EJC). Upf3, together with Upf1 and Upf2, may signal the presence of the PTC to the 5'end of the transcript, resulting in decapping and rapid exonucleolytic digestion of the mRNA. In the NSD pathway, which targets mRNAs lacking termination codons, the ribosome is believed to translate through the 3' untranslated region and stall at the end of the poly(A) tail. NSD involves an eRF3-like protein, Ski7p, which is hypothesized to bind the empty A site of the ribosome and recruit the exosome to degrade the mRNA from the 3' end. NGD targets mRNAs with stalls in translation elongation for endonucleolytic cleavage in a process involving the Dom34 and Hbs1 proteins.

## Genes
- prf (MLASG1_1503): Peptide chain release factor subunit 1 [K03265]
- pelA (MLASG1_1577): Protein pelota homolog [K06965]
